Protein biosynthesis > aminoacyl-tRNA synthetase activities > cysteine-tRNA ligase
Marchantia polymorpha, MapMan bin assignment (MapMan store resource 538)

Identifier: 17.2.5
Parent bin: Protein biosynthesis > aminoacyl-tRNA synthetase activities

Genes assigned to this bin (2):
- mapoly0047s0029
- mapoly0101s0005
